UMP biosynthesis via de novo pathway in Brachybacterium nesterenkovii

Class: Pyrimidine metabolism. Proteins placed by automatic annotation (unreviewed entries).

Sub-pathway: (S)-dihydroorotate from bicarbonate
Step 1 of 3: carbamoyl-phosphate synthase (glutamine-hydrolyzing) (EC 6.3.5.5); glutaminase (EC 3.5.1.2). Genes: carA (FM110_02430, A0A1X6WUF3)
  hydrogencarbonate + L-glutamine + 2 ATP + H2O = carbamoyl phosphate + L-glutamate + 2 ADP + phosphate + 2 H(+) [RHEA:18633]
  L-glutamine + H2O = L-glutamate + NH4(+) [RHEA:15889]
Step 1 of 3: carbamoyl-phosphate synthase (glutamine-hydrolyzing) (EC 6.3.5.5); carbamoyl-phosphate synthase (ammonia) (EC 6.3.4.16). Genes: carB (FM110_02425, A0A1X6WUD2)
  hydrogencarbonate + L-glutamine + 2 ATP + H2O = carbamoyl phosphate + L-glutamate + 2 ADP + phosphate + 2 H(+) [RHEA:18633]
  hydrogencarbonate + NH4(+) + 2 ATP = carbamoyl phosphate + 2 ADP + phosphate + 2 H(+) [RHEA:18029]
Step 2 of 3: aspartate carbamoyltransferase (EC 2.1.3.2). Genes: pyrB (FM110_02445, A0A1X6WUM8)
  carbamoyl phosphate + L-aspartate = N-carbamoyl-L-aspartate + phosphate + H(+) [RHEA:20013]
Step 3 of 3: dihydroorotase (EC 3.5.2.3). Genes: pyrC (FM110_02440, A0A1X6WU94)
  (S)-dihydroorotate + H2O = N-carbamoyl-L-aspartate + H(+) [RHEA:24296]

Sub-pathway: orotate from (S)-dihydroorotate (quinone route)
Step 1 of 1: dihydroorotate dehydrogenase (quinone) (EC 1.3.5.2). Genes: pyrD (FM110_01435, A0A1X6WTC5)
  (S)-dihydroorotate + a quinone = orotate + a quinol [RHEA:30187]

Sub-pathway: UMP from orotate
Step 1 of 2: orotate phosphoribosyltransferase (EC 2.4.2.10). Genes: pyrE (FM110_00840, A0A1X6WSU4)
  orotidine 5'-phosphate + diphosphate = orotate + 5-phospho-alpha-D-ribose 1-diphosphate [RHEA:10380]
Step 2 of 2: orotidine-5'-phosphate decarboxylase (EC 4.1.1.23). Genes: pyrF (FM110_02420, A0A1X6WWC6)
  orotidine 5'-phosphate + H(+) = UMP + CO2 [RHEA:11596]
